Organism: Saccharothrix espanaensis DSM 44229. Proteins placed by automatic annotation (unreviewed entries).

Member: glucose-1-phosphate adenylyltransferase (EC 2.7.7.27). Genes: glgC (BN6_08770, K0JR24)
  alpha-D-glucose 1-phosphate + ATP + H(+) = ADP-alpha-D-glucose + diphosphate [RHEA:12120]
Member: maltokinase (EC 2.7.1.175). Genes: BN6_72790 (K0K809)
  D-maltose + ATP = alpha-maltose 1-phosphate + ADP + H(+) [RHEA:31915]
Other members. Genes: glgB (BN6_72800, K0KAF7)

Pathway: glycogen biosynthesis (glycan biosynthesis) in Saccharothrix espanaensis DSM 44229.
